FMN biosynthesis in Octadecabacter temperatus

Class: Cofactor biosynthesis. Proteins placed by automatic annotation (unreviewed entries).

Sub-pathway: FMN from riboflavin (ATP route)
Step 1 of 1: riboflavin kinase (EC 2.7.1.26); FAD synthase (EC 2.7.7.2). Genes: ribF (OSB_06600, A0A0K0Y2U1)
  riboflavin + ATP = FMN + ADP + H(+) [RHEA:14357]
  FMN + ATP + H(+) = FAD + diphosphate [RHEA:17237]
